Glycogen biosynthesis in Trichoplax adhaerens

Class: Glycan biosynthesis. Proteins placed by automatic annotation (unreviewed entries).

Member: glycogen(starch) synthase (EC 2.4.1.11). Genes: TRIADDRAFT_20144 (B3RJN2)
  [(1->4)-alpha-D-glucosyl](n) + UDP-alpha-D-glucose = [(1->4)-alpha-D-glucosyl](n+1) + UDP + H(+) [RHEA:18549]
Member: UTP--glucose-1-phosphate uridylyltransferase (EC 2.7.7.9). Genes: TRIADDRAFT_32175 (B3SAK4)
  alpha-D-glucose 1-phosphate + UTP + H(+) = UDP-alpha-D-glucose + diphosphate [RHEA:19889]
